EMBL GEMs Roseovarius mucosus SMR3: Lysine metabolism
Organism: Roseovarius mucosus SMR3
16 reactions and 10 genes.
The model file names no subsystems; reactions are grouped by the subsystem or pathway that their identifiers have in BiGG, VMH, KEGG or MetaCyc, so a group may be only a fragment of its pathway.

- L-Lysine + O2 -> CO2 + H+ + H2O + 5-Aminopentanamide in the cytosol. Lysine oxygenase (EC 1.13.12.2), no gene assigned.
- H2O + 5-Aminopentanamide -> 5-Aminopentanoate + Ammonia in the cytosol. APENTAMAH (EC 3.5.1.30), no gene assigned.
- 2-Oxoglutarate + 5-Aminopentanoate <-> L-Glutamate + 5-Oxopentanoate in the cytosol. 5-aminopentanoate:2-oxoglutarate aminotransferase (EC 2.6.1.48), encoded by WP_081508005.1.
- L-Glutamate + 2 Oxoadipate <-> 2-Oxoglutarate + L 2 Aminoadipate in the cytosol. 2 aminoadipate transaminase (EC 2.6.1.39), no gene assigned.
- 2-Oxoglutarate + D-Lysine <-> D-Glutamate + 6-Amino-2-oxohexanoate in the cytosol. D Lysine2 oxoglutarate aminotransferase, no gene assigned.
- 6-Amino-2-oxohexanoate <-> H2O + Delta1-Piperideine-2-carboxylate in the cytosol. PPD2CSPp spontaneous cyclization reaction, no gene assigned.
- H+ + NADPH + Delta1-Piperideine-2-carboxylate -> NADP+ + L-Pipecolate in the cytosol. L PipecolateNADP 2 oxidoreductase (EC 1.5.1.21), encoded by WP_081508326.1.
- O2 + L-Pipecolate -> H+ + Hydrogen peroxide + 2,3,4,5-Tetrahydropyridine-2-carboxylate in the cytosol. L Pipecolateoxygen 1 6 oxidoreductase (EC 1.5.3.7), encoded by WP_081506137.1.
- H+ + H2O + 2,3,4,5-Tetrahydropyridine-2-carboxylate <-> L 2 Aminoadipate 6 semialdehyde in the cytosol. AAPSAS (EC 1.2.1.31, 1.4.1.18), no gene assigned.
- H2O + NAD+ + L 2 Aminoadipate 6 semialdehyde -> 2 H+ + NADH + L 2 Aminoadipate in the cytosol. L-aminoadipate-semialdehyde dehydrogenase (NADH) (EC 1.2.1.31), no gene assigned.
- H2O + NAD+ + 5-Oxopentanoate -> 2 H+ + NADH + Glutarate in the cytosol. Glutarate-semialdehyde:NAD+ oxidoreductase (EC 1.2.1.20), encoded by WP_008281878.1 or WP_081507085.1 or WP_081508607.1.
- ATP + CoA + Glutarate -> ADP + Phosphate + Glutaryl-CoA in the cytosol. Glutaryl-CoA synthetase (EC 6.2.1.6), encoded by WP_008279485.1.
- FAD + H+ + Glutaryl-CoA -> Crotonoyl-CoA + CO2 + FADH2 in the cytosol. Glutaryl-CoA dehydrogenase (citosol) (EC 1.3.99.7), encoded by WP_081506136.1.
- L-Lysine <-> D-Lysine in the cytosol. Lysine racemase (EC 5.1.1.9), no gene assigned.
- H+ + 2 Oxoadipate + Lipoamide -> CO2 + S-Glutaryldihydrolipoamide in the cytosol. 2 Oxoadipatelipoamde 2 oxidoreductase decarboxylating and acceptor succinylating (EC 1.2.4.2), encoded by WP_081507494.1.
- CoA + S-Glutaryldihydrolipoamide -> Dihydrolipoamide + Glutaryl-CoA in the cytosol. Glutaryl CoAdihydrolipoamide S succinyltransferase (EC 2.3.1.61), encoded by WP_081507493.1.